# Secondary bile acid biosynthesis - Poseidonibacter lekithochrous
KEGG pathway alk00121
Organism: Poseidonibacter lekithochrous (Prokaryotes > Bacteria > Campylobacterota > Poseidonibacter)
Projected from a reference pathway through KEGG orthologs, so not all of it need apply to this organism.
Class: Metabolism > Lipid metabolism

[Genes]
* ALEK_2461: short-chain dehydrogenase\/reductase [K00076; EC 1.1.1.159]
